Thiamine metabolism - Sphingomonas sinipercae
KEGG pathway ssin00730
Organism: Sphingomonas sinipercae (Prokaryotes > Bacteria > Alphaproteobacteria > Sphingomonas)
The steps and any description are KEGG's general ones. This genome's genes are matched to them by orthology.
Class: Metabolism > Metabolism of cofactors and vitamins

Thiamine biosynthesis, prokaryotes, AIR (+ DXP/tyrosine) => TMP/TPP (module M00127, partly present):
Step 1: Sulfur-carrier protein => Adenylyl-[sulfur-carrier protein]. Reaction R07459. No gene is listed for this step.
Step 2: Adenylyl-[sulfur-carrier protein] => Thiocarboxy-[sulfur-carrier protein]. Reaction R07461. No gene is listed for this step.
Step 3: New starting compound: L-Tyrosine => Iminoglycine. Reaction R10246. No gene is listed for this step.
Step 4: 1-Deoxy-D-xylulose 5-phosphate + Iminoglycine + Thiocarboxy-[sulfur-carrier protein] => 2-[(2R,5Z)-2-Carboxy-4-methylthiazol-5(2H)-ylidene]ethyl phosphate. 1-Deoxy-D-xylulose 5-phosphate + Iminoglycine + Thiocarboxy-[sulfur-carrier protein] <=> 2-[(2R,5Z)-2-Carboxy-4-methylthiazol-5(2H)-ylidene]ethyl phosphate + Sulfur-carrier protein + 2 H2O (R10247, EC 2.8.1.10). Catalysed by thiazole synthase: G7078_09345.
Step 5: 2-[(2R,5Z)-2-Carboxy-4-methylthiazol-5(2H)-ylidene]ethyl phosphate => 2-(2-Carboxy-4-methylthiazol-5-yl)ethyl phosphate. Reaction R09977. No gene is listed for this step.
Step 6: New starting compound: Aminoimidazole ribotide => 4-Amino-2-methyl-5-(phosphooxymethyl)pyrimidine. Aminoimidazole ribotide + S-Adenosyl-L-methionine <=> 4-Amino-2-methyl-5-(phosphooxymethyl)pyrimidine + 5'-Deoxyadenosine + L-Methionine + Formate + CO (R03472, EC 4.1.99.17). Catalysed by phosphomethylpyrimidine synthase: thiC (G7078_01675).
Step 7: 4-Amino-2-methyl-5-(phosphooxymethyl)pyrimidine => 4-Amino-5-hydroxymethyl-2-methylpyrimidine diphosphate. ATP + 4-Amino-2-methyl-5-(phosphooxymethyl)pyrimidine <=> ADP + 4-Amino-5-hydroxymethyl-2-methylpyrimidine diphosphate (R04509, EC 2.7.4.7). Catalysed by hydroxymethylpyrimidine/phosphomethylpyrimidine kinase: thiD (G7078_06370).
Step 8: 4-Amino-5-hydroxymethyl-2-methylpyrimidine diphosphate + 2-(2-Carboxy-4-methylthiazol-5-yl)ethyl phosphate => Thiamin monophosphate. 4-Amino-5-hydroxymethyl-2-methylpyrimidine diphosphate + 2-(2-Carboxy-4-methylthiazol-5-yl)ethyl phosphate <=> Thiamin monophosphate + Diphosphate + CO2 (R10712, EC 2.5.1.3). Catalysed by thiamine-phosphate pyrophosphorylase: G7078_01355, G7078_04925.
Step 9: Thiamin monophosphate => Thiamin diphosphate. ATP + Thiamin monophosphate <=> ADP + Thiamin diphosphate (R00617, EC 2.7.4.16). Catalysed by thiamine-monophosphate kinase: thiL (G7078_02205).

Thiamine salvage pathway, HMP/HET => TMP (module M00899, partly present):
Step 1: 5-(2-Hydroxyethyl)-4-methylthiazole => 4-Methyl-5-(2-phosphooxyethyl)thiazole. Reaction R04448. No gene is listed for this step.
Step 2: New starting compound: 4-Amino-5-hydroxymethyl-2-methylpyrimidine => 4-Amino-2-methyl-5-(phosphooxymethyl)pyrimidine. ATP + 4-Amino-5-hydroxymethyl-2-methylpyrimidine <=> ADP + 4-Amino-2-methyl-5-(phosphooxymethyl)pyrimidine (R03471, EC 2.7.1.49). Catalysed by hydroxymethylpyrimidine/phosphomethylpyrimidine kinase: thiD.
Step 3: 4-Amino-2-methyl-5-(phosphooxymethyl)pyrimidine => 4-Amino-5-hydroxymethyl-2-methylpyrimidine diphosphate. Reaction R04509 (thiD), as in step 7 of module M00127.
Step 4: 4-Amino-5-hydroxymethyl-2-methylpyrimidine diphosphate + 4-Methyl-5-(2-phosphooxyethyl)thiazole => Thiamin monophosphate. 4-Amino-5-hydroxymethyl-2-methylpyrimidine diphosphate + 4-Methyl-5-(2-phosphooxyethyl)thiazole <=> Diphosphate + Thiamin monophosphate (R03223, EC 2.5.1.3). Catalysed by thiamine-phosphate pyrophosphorylase: G7078_01355, G7078_04925.

Further reactions:
Thiamin diphosphate => Thiamin triphosphate. Thiamin diphosphate + ADP <=> Thiamin triphosphate + AMP (R11319, EC 2.7.4.3). Catalysed by adenylate kinase: G7078_04230.
D-Glyceraldehyde 3-phosphate + Pyruvate => 1-Deoxy-D-xylulose 5-phosphate. Pyruvate + D-Glyceraldehyde 3-phosphate <=> 1-Deoxy-D-xylulose 5-phosphate + CO2 (R05636, EC 2.2.1.7). Catalysed by 1-deoxy-D-xylulose-5-phosphate synthase: dxs (G7078_07345).
[Enzyme]-cysteine + L-Cysteine => [Enzyme]-S-sulfanylcysteine. [Enzyme]-cysteine + L-Cysteine <=> [Enzyme]-S-sulfanylcysteine + L-Alanine (R07460, EC 2.8.1.7). Catalysed by cysteine desulfurase: G7078_06550, G7078_06555.
